# RNA processing > organelle machinery > RNA modification > C-to-U RNA editing > PPR-type RNA editing factor activities > RNA editing factor (CRR22)

Organism: Triticum aestivum
Source: MapMan bin assignment (PLAZA 5.0)

Genes assigned to this bin (3):
- LOC123088232 (pentatricopeptide repeat-containing protein At1g11290, chloroplastic)
- LOC123148580 (pentatricopeptide repeat-containing protein At1g11290, chloroplastic)
- LOC123164958 (pentatricopeptide repeat-containing protein At1g11290, chloroplastic)

Identifier: 16.11.3.3.4.45
Parent bin: RNA processing > organelle machinery > RNA modification > C-to-U RNA editing > PPR-type RNA editing factor activities
